Organism: Candidatus Francisella endociliophora. Proteins placed by automatic annotation (unreviewed entries).

Sub-pathway: L-seryl-tRNA(Sec) from L-serine and tRNA(Sec)
Step 1 of 1: serine--tRNA ligase (EC 6.1.1.11). Genes: serS (LO80_09105, A0A097ERB0)
  tRNA(Ser) + L-serine + ATP = L-seryl-tRNA(Ser) + AMP + diphosphate + H(+) [RHEA:12292]
  tRNA(Sec) + L-serine + ATP = L-seryl-tRNA(Sec) + AMP + diphosphate + H(+) [RHEA:42580]

Pathway: selenocysteinyl-tRNA(Sec) biosynthesis (aminoacyl-trna biosynthesis) in Candidatus Francisella endociliophora.
